Lipoprotein biosynthesis (diacylglyceryl transfer) in Salegentibacter holothuriorum

Class: Protein modification. Proteins placed by automatic annotation (unreviewed entries).

Member: phosphatidylglycerol--prolipoprotein diacylglyceryl transferase (EC 2.5.1.145). Genes: lgt (SAMN05660776_1945, A0A1T5CHL5)
  L-cysteinyl-[prolipoprotein] + a 1,2-diacyl-sn-glycero-3-phospho-(1'-sn-glycerol) = an S-1,2-diacyl-sn-glyceryl-L-cysteinyl-[prolipoprotein] + sn-glycerol 1-phosphate + H(+) [RHEA:56712]
